# Protein translocation > chloroplast > thylakoid membrane SRP insertion system

Organism: Brachypodium distachyon
Source: MapMan bin assignment (PLAZA 5.0)

Protein translocation > chloroplast > thylakoid membrane SRP insertion system > TIC-to-SRP handover factor (LTD) (1):
LOC100831388

Protein translocation > chloroplast > thylakoid membrane SRP insertion system > stromal sorting factor (STIC2) (1):
- LOC100826662 (nucleoid-associated protein At2g24020, chloroplastic)

Protein translocation > chloroplast > thylakoid membrane SRP insertion system > SRP43-SRP54 transit complex (3):
LOC100842981, LOC100829674, LOC100827013

Protein translocation > chloroplast > thylakoid membrane SRP insertion system > SRP receptor protein (cpFtsY) (1):
LOC100844057

Protein translocation > chloroplast > thylakoid membrane SRP insertion system > membrane insertase (ALB3/ALB4) (2):
- LOC100834142 (inner membrane protein ALBINO3, chloroplastic)
- LOC100831342 (inner membrane protein ALBINO3, chloroplastic)

Identifier: 23.1.7
Parent bin: Protein translocation > chloroplast
Child terms with annotated genes: Protein translocation > chloroplast > thylakoid membrane SRP insertion system > TIC-to-SRP handover factor (LTD) (1); Protein translocation > chloroplast > thylakoid membrane SRP insertion system > stromal sorting factor (STIC2) (1); Protein translocation > chloroplast > thylakoid membrane SRP insertion system > SRP43-SRP54 transit complex (3); Protein translocation > chloroplast > thylakoid membrane SRP insertion system > SRP receptor protein (cpFtsY) (1); Protein translocation > chloroplast > thylakoid membrane SRP insertion system > membrane insertase (ALB3/ALB4) (2)
